Fructose and mannose metabolism - Acidianus manzaensis
KEGG pathway aman00051
Organism: Acidianus manzaensis (Prokaryotes > Archaea > Thermoproteota > Acidianus)
The steps and any description are KEGG's general ones. This genome's genes are matched to them by orthology.
Class: Metabolism > Carbohydrate metabolism

## Reactions
* D-Mannose 1-phosphate => GDP-mannose. GTP + D-Mannose 1-phosphate <=> Diphosphate + GDP-mannose (R00885, EC 2.7.7.13). Catalysed by mannose-1-phosphate guanylyltransferase: B6F84_10105.
* D-Fructose 1,6-bisphosphate => D-Fructose 6-phosphate. D-Fructose 1,6-bisphosphate + H2O <=> D-Fructose 6-phosphate + Orthophosphate (R00762, EC 3.1.3.11). Catalysed by fructose 1,6-bisphosphate aldolase/phosphatase: B6F84_07420.
* D-Fructose 1,6-bisphosphate <=> D-Glyceraldehyde 3-phosphate. D-Fructose 1,6-bisphosphate <=> Glycerone phosphate + D-Glyceraldehyde 3-phosphate (R01068, EC 4.1.2.13). Catalysed by fructose 1,6-bisphosphate aldolase/phosphatase: B6F84_07420; fructose-bisphosphate aldolase, class I: B6F84_09450.
* D-Glyceraldehyde 3-phosphate <=> Glycerone phosphate (R01015, EC 5.3.1.1). Catalysed by triosephosphate isomerase (TIM): B6F84_08350.
* D-Fructose 1-phosphate <=> Glycerone phosphate + D-Glyceraldehyde (R02568, EC 4.1.2.13). Catalysed by fructose 1,6-bisphosphate aldolase/phosphatase: B6F84_07420; fructose-bisphosphate aldolase, class I: B6F84_09450.
* L-Rhamnonate => 2-Dehydro-3-deoxy-L-rhamnonate. L-Rhamnonate <=> 2-Dehydro-3-deoxy-L-rhamnonate + H2O (R03774, EC 4.2.1.90). Catalysed by L-rhamnonate dehydratase: B6F84_05680.
* D-Sorbitol <=> D-Fructose. D-Sorbitol + NAD+ <=> D-Fructose + NADH + H+ (R00875, EC 1.1.1.14). Catalysed by L-iditol 2-dehydrogenase: B6F84_05815, B6F84_09405.
* L-Fuculose 1-phosphate => (S)-Lactaldehyde + Glycerone phosphate. L-Fuculose 1-phosphate <=> Glycerone phosphate + (S)-Lactaldehyde (R02262, EC 4.1.2.17). Catalysed by L-fuculose-phosphate aldolase: B6F84_04395.

## Modules complete in this genome
* GDP-Man biosynthesis, Fru-6P => GDP-Man (M01000)
